Organism: Stappia taiwanensis. Proteins placed by automatic annotation (unreviewed entries).

Sub-pathway: phosphatidylglycerol from CDP-diacylglycerol
Step 2 of 2: phosphatidylglycerophosphatase (EC 3.1.3.27). Genes: H1W37_12590 (A0A838XRW3)
  a 1,2-diacyl-sn-glycero-3-phospho-(1'-sn-glycero-3'-phosphate) + H2O = a 1,2-diacyl-sn-glycero-3-phospho-(1'-sn-glycerol) + phosphate [RHEA:33751]

Pathway: phosphatidylglycerol biosynthesis (phospholipid metabolism) in Stappia taiwanensis.
